Organism: Aegilops tauschii
Source: MapMan bin assignment (PLAZA 5.0)

Genes assigned to this bin (1):
- AET1Gv20651600

MapMan bin: Amino acid metabolism > biosynthesis > shikimate family > phenylalanine and tyrosine > prephenate aminotransferase (PPA-AT)
Identifier: 4.1.5.2.2
Parent bin: Amino acid metabolism > biosynthesis > shikimate family > phenylalanine and tyrosine
